Organism: Nocardia nova. Proteins placed by automatic annotation (unreviewed entries).

Sub-pathway: L-leucine from 3-methyl-2-oxobutanoate
Step 1 of 4: 2-isopropylmalate synthase (EC 2.3.3.13). Genes: leuA (C5F51_11320, A0A2S6A7Z0), leuA (C5F51_02880, A0A2S6AFN0)
  3-methyl-2-oxobutanoate + acetyl-CoA + H2O = (2S)-2-isopropylmalate + CoA + H(+) [RHEA:21524]
Step 2 of 4: 3-isopropylmalate dehydratase (EC 4.2.1.33). Genes: leuC (C5F51_09985, A0A2S6A995), leuD (C5F51_09990, A0A2S6A997)
  (2R,3S)-3-isopropylmalate = (2S)-2-isopropylmalate [RHEA:32287]
Step 3 of 4: 3-isopropylmalate dehydrogenase (EC 1.1.1.85). Genes: leuB (C5F51_09940, A0A2T2YZP2)
  (2R,3S)-3-isopropylmalate + NAD(+) = 4-methyl-2-oxopentanoate + CO2 + NADH [RHEA:32271]
Step 4 of 4: branched-chain-amino-acid transaminase (EC 2.6.1.42). Genes: C5F51_12715 (A0A2S6A8D0)
  L-leucine + 2-oxoglutarate = 4-methyl-2-oxopentanoate + L-glutamate [RHEA:18321]
  L-isoleucine + 2-oxoglutarate = (S)-3-methyl-2-oxopentanoate + L-glutamate [RHEA:24801]
  L-valine + 2-oxoglutarate = 3-methyl-2-oxobutanoate + L-glutamate [RHEA:24813]

Pathway: L-leucine biosynthesis (amino-acid biosynthesis) in Nocardia nova.
